Pyridoxal 5'-phosphate salvage in Halarcobacter mediterraneus

Class: Cofactor metabolism. Proteins placed by automatic annotation (unreviewed entries).

Other members. Genes: pdxH (CP965_03190, A0A4Q1B5Q6)
